Organism: Providencia burhodogranariea DSM 19968. Proteins placed by automatic annotation (unreviewed entries).

Sub-pathway: D-ribose 5-phosphate from beta-D-ribopyranose
Step 1 of 2: D-ribose pyranase (EC 5.4.99.62). Genes: rbsD (OOA_18749, K8VYR5)
  beta-D-ribopyranose = beta-D-ribofuranose [RHEA:25432]
Step 2 of 2: ribokinase (EC 2.7.1.15). Genes: rbsK (OOA_18769, K8W7H0)
  D-ribose + ATP = D-ribose 5-phosphate + ADP + H(+) [RHEA:13697]

Not placed at a step:
Member: deoxyribokinase (EC 2.7.1.229). Genes: deoK (OOA_19184, K8VXR5)
  2-deoxy-D-ribose + ATP = 2-deoxy-D-ribose 5-phosphate + ADP + H(+) [RHEA:30871]

Pathway: D-ribose degradation (carbohydrate metabolism) in Providencia burhodogranariea DSM 19968.
